Pathway: Lysine degradation - Shewanella polaris
KEGG pathway spol00310
Organism: Shewanella polaris (Prokaryotes > Bacteria > other Gammaproteobacteria > Shewanella)
The steps and any description are KEGG's general ones. This genome's genes are matched to them by orthology.
Class: Metabolism > Amino acid metabolism

## Reactions
  5-Aminopentanoate <=> 5-Oxopentanoate. 5-Aminopentanoate + 2-Oxoglutarate <=> 5-Oxopentanoate + L-Glutamate (R02274, EC 2.6.1.48). Catalysed by 4-aminobutyrate aminotransferase / (S)-3-amino-2-methylpropionate transaminase / 5-aminovalerate transaminase: gabT (FH971_04780).
  5-Oxopentanoate <=> Glutarate. 5-Oxopentanoate + NAD+ + H2O <=> Glutarate + NADH + H+ (R02401, EC 1.2.1.20). Catalysed by succinate-semialdehyde dehydrogenase / glutarate-semialdehyde dehydrogenase: gabD (FH971_04775), FH971_05760, FH971_09925.
  Crotonoyl-CoA => (S)-3-Hydroxybutanoyl-CoA. (S)-3-Hydroxybutanoyl-CoA <=> Crotonoyl-CoA + H2O (R03026, EC 4.2.1.17). Catalysed by 3-hydroxyacyl-CoA dehydrogenase / enoyl-CoA hydratase / 3-hydroxybutyryl-CoA epimerase: fadJ (FH971_06480); 3-hydroxyacyl-CoA dehydrogenase / enoyl-CoA hydratase / 3-hydroxybutyryl-CoA epimerase / enoyl-CoA isomerase: fadB (FH971_00065).
  (S)-3-Hydroxybutanoyl-CoA <=> Acetoacetyl-CoA. (S)-3-Hydroxybutanoyl-CoA + NAD+ <=> Acetoacetyl-CoA + NADH + H+ (R01975, EC 1.1.1.35). Catalysed by 3-hydroxyacyl-CoA dehydrogenase / enoyl-CoA hydratase / 3-hydroxybutyryl-CoA epimerase: fadJ; 3-hydroxyacyl-CoA dehydrogenase / enoyl-CoA hydratase / 3-hydroxybutyryl-CoA epimerase / enoyl-CoA isomerase: fadB.
  Acetoacetyl-CoA => Acetyl-CoA. 2 Acetyl-CoA <=> CoA + Acetoacetyl-CoA (R00238, EC 2.3.1.9). Catalysed by acetyl-CoA C-acetyltransferase: FH971_09650, FH971_12980.
  [Dihydrolipoyllysine-residue succinyltransferase] S-glutaryldihydrolipoyllysine => Glutaryl-CoA. Glutaryl-CoA + Enzyme N6-(dihydrolipoyl)lysine <=> CoA + [Dihydrolipoyllysine-residue succinyltransferase] S-glutaryldihydrolipoyllysine (R02571, EC 2.3.1.61). Catalysed by 2-oxoglutarate dehydrogenase E2 component (dihydrolipoamide succinyltransferase): odhB (FH971_11710).
  Enzyme N6-(dihydrolipoyl)lysine => Enzyme N6-(lipoyl)lysine. Enzyme N6-(dihydrolipoyl)lysine + NAD+ <=> Enzyme N6-(lipoyl)lysine + NADH + H+ (R07618, EC 1.8.1.4). Catalysed by dihydrolipoyl dehydrogenase: lpdA (FH971_18935).
